Pyrimidine biosynthesis in [Phormidium] sp. ETS-05

Genome GCF_016446395.1 (Cyanobacteriota); 9 of 10 orthologous groups present.

- PyrB, Asparta (COG0540; Hte carbamoyltransferase, catalytic subunit): HEQ85_RS12555 (WP_199249939.1, 328 aa)
- AllB, Dihydroorotase (COG0044; EC 3.5.2.3): HEQ85_RS12415 (WP_199249917.1, 452 aa), HEQ85_RS17610 (WP_199245856.1, 429 aa)
- PyrD, Dihydroorotate dehydrogenase (COG0167; EC 1.3.5.2): HEQ85_RS20375 (WP_199246407.1, 380 aa)
- PyrE, Orotate phosphoribosyltransferase (COG0461; EC 2.4.2.10): HEQ85_RS13805 (WP_233258196.1, 199 aa), HEQ85_RS26510 (WP_199247620.1, 484 aa)
- PyrF, Orotidine-5'-phosphate decarboxylase (COG0284; EC 4.1.1.23): HEQ85_RS19310 (WP_199246230.1, 234 aa), HEQ85_RS26510 (WP_199247620.1, 484 aa)
- Adk, Adenylate kinase (COG0563; EC 2.7.4.3): HEQ85_RS13650 (WP_199245095.1, 187 aa), HEQ85_RS18100 (WP_199245998.1, 184 aa), HEQ85_RS25050 (WP_233258417.1, 161 aa)
- PyrH, Uridylate kinase (COG0528; EC 2.7.4.22): HEQ85_RS08875 (WP_199250291.1, 242 aa)
- Ndk, Nucleoside diphosphate kinase (COG0105; EC 2.7.4.6): HEQ85_RS25470 (WP_199247450.1, 152 aa)
- PyrG, CTP synthase (UTP-ammonia lyase) (COG0504; EC 6.3.4.2): HEQ85_RS15120 (WP_199245341.1, 573 aa)
Not found in this genome: PyrC (COG0418)
